A KEGG organism pathway
Organism: Flavobacterium acetivorans (Prokaryotes > Bacteria > Bacteroidota > Flavobacterium)
Projected from a reference pathway through KEGG orthologs, so not all of it need apply to this organism.
Only part of this genome's gene assignments is listed here.

Reactions:
- Acetyl-CoA <=> Acetyl phosphate. Acetyl-CoA + Orthophosphate <=> CoA + Acetyl phosphate (R00230, EC 2.3.1.8). Catalysed by phosphate acetyltransferase: pta (LNP19_14000).
- Taurine => 5-L-Glutamyl-taurine. (5-L-Glutamyl)-peptide + Taurine <=> Peptide + 5-L-Glutamyl-taurine (R01687, EC 2.3.2.2). Catalysed by gamma-glutamyltranspeptidase / glutathione hydrolase: ggt (LNP19_11060).

Name of this pathway: Taurine and hypotaurine metabolism - Flavobacterium acetivorans
KEGG pathway fav00430
Class: Metabolism > Metabolism of other amino acids

Modules complete in this genome:
- Phosphate acetyltransferase-acetate kinase pathway, acetyl-CoA => acetate (M00579)
